Organism: Danio rerio

Receptors in cell-cell communication lists:
1. ddr2b: listed by ConnectomeDB2025; inferred from the human pair; PMID 36233024
2. itga2.2: listed by ConnectomeDB2025; inferred from the human pair; PMID 36233024
3. itgb1a: listed by ConnectomeDB2025; inferred from the human pair; PMID 36233024

Ligand: col11a2